Cysteine and methionine metabolism in Candidatus Coxiella mudrowiae
Subsystem of KBase model GCF_001077715.1, a genome-scale metabolic model of Candidatus Coxiella mudrowiae. It holds 4 reactions and 2 genes.
The model file names no subsystems; reactions are grouped by the subsystem or pathway that their identifiers have in BiGG, VMH, KEGG or MetaCyc, so a group may be only a fragment of its pathway.

1. S-Adenosyl-L-homocysteine hydrolase, EC 3.3.1.1
   H2O + S-Adenosyl-homocysteine <-> Homocysteine + Adenosine  (cytosol)
   Genes: CleRt_RS07920
   KEGG R00192

2. 5-Methyltetrahydrofolate:L-homocysteine S-methyltransferase, EC 2.1.1.13
   Homocysteine + 5-Methyltetrahydrofolate -> L-Methionine + Tetrahydrofolate  (cytosol)
   KEGG R00946

3. ATP:L-methionine S-adenosyltransferase, EC 2.5.1.6
   H2O + ATP + L-Methionine -> Phosphate + PPi + S-Adenosyl-L-methionine + H+  (cytosol)
   Genes: CleRt_RS07915
   KEGG R00177

4. L-Cysteine hydrogen-sulfide-lyase (deaminating; pyruvate-forming), EC 4.1.99.1, 4.4.1.1, 4.4.1.28
   NH3 + Pyruvate + H+ + H2S -> H2O + L-Cysteine  (cytosol)
   KEGG R00782

Genes: CleRt_RS07915, CleRt_RS07920